Clusters of the STRING functional association network
Organism: Gallus gallus
Each line gives the genes, then the name.

BRCC3, BRE, FAM175A, HERC2, RIF1, SHLD2, FAM175B, RNF8, SHLD3, PIAS4, BABAM1, UIMC1, HN1, KDM4B, SHLD1, ASTE1, RNF168 -> Mixed, incl. BRCA1-A complex, and Histone H2A K63-linked ubiquitination
BRCC3, BRE, FAM175A, HERC2, FAM175B, RNF8, PIAS4, BABAM1, UIMC1, KDM4B, RNF168 -> BRCA1-A complex, and Histone H2A K63-linked ubiquitination
BRCC3, BRE, FAM175A, BABAM1, UIMC1 -> BRCA1-A complex
EIF2B1, EIF3I, EIF4E3, EIF3J, EIF3A, EIF2B3, EIF2B2, EIF3M, EIF3L, EIF3D, PAIP1, EIF2S3, EIF5B, EIF4G2, PABPC1, EIF1, EIF2S2, EIF1B, EIF4G1, EIF2S1, TGM2-2, EIF2B4, EIF4G3, EIF2B5, EIF3E, EIF3F, EIF4A2, EIF3B, EIF3H, EIF5, EIF4B, EIF4E, EIF3G, ENSGALP00000069534, PABPC4 -> Translation initiation factor activity
HERC2, RNF8, PIAS4, KDM4B, RNF168 -> Histone H2A K63-linked ubiquitination, and PINIT domain
EIF2B1, EIF3I, EIF3J, EIF3A, EIF2B3, EIF2B2, EIF3M, EIF3L, EIF3D, EIF2S3, EIF5B, EIF1, EIF2S2, EIF1B, EIF2S1, TGM2-2, EIF2B4, EIF2B5, EIF3E, EIF3F, EIF3B, EIF3H, EIF5, EIF3G, ENSGALP00000069534 -> Translation preinitiation complex, and Recycling of eIF2:GDP
RIF1, SHLD2, SHLD3, SHLD1, ASTE1 -> Positive regulation of double-strand break repair via nonhomologous end joining, and Negative regulation of DNA recombination
LRIF1, LOC427439, NSMCE1, CRTAM, STAG2, NSMCE4A, SMC1B, PDS5A, SMCHD1, SMC5, ZNF451, SMC6, ZNF512, ESCO2, STAG3, ZNF362, STAG1, ENSGALP00000045673, MAU2, EMILIN2, PDS5B, NSMCE2, RAD21, SMC3, WAPL, CTCF, NSMCE3, ENSGALP00000067210, SMC1A, LOC107050518, RAD21L1 -> Mixed, incl. Cohesin complex, and Smc5-Smc6 complex
LOC427439, NSMCE1, CRTAM, STAG2, NSMCE4A, SMC1B, PDS5A, SMC5, SMC6, ESCO2, STAG3, STAG1, ENSGALP00000045673, MAU2, PDS5B, NSMCE2, RAD21, SMC3, WAPL, CTCF, NSMCE3, ENSGALP00000067210, SMC1A, LOC107050518, RAD21L1 -> Cohesin complex, and Smc5-Smc6 complex
LOC427439, STAG2, SMC1B, PDS5A, ESCO2, STAG3, STAG1, ENSGALP00000045673, MAU2, PDS5B, RAD21, SMC3, WAPL, SMC1A, RAD21L1 -> Cohesin Loading onto Chromatin, and Cohesin complex
LOC427439, STAG2, PDS5A, ESCO2, MAU2, PDS5B, RAD21, SMC3, WAPL, SMC1A -> Cohesin Loading onto Chromatin, and ESCO1/2 acetyl-transferase
STAG2, PDS5A, RAD21, SMC3, SMC1A -> Nuclear cohesin complex, and Sister chromatid cohesion protein Pds5
EIF3I, EIF3J, EIF3A, EIF3M, EIF3L, EIF3D, TGM2-2, EIF3E, EIF3F, EIF3B, EIF3H, EIF3G, ENSGALP00000069534 -> Eukaryotic translation initiation factor 3 complex
EIF3M, EIF3L, EIF3D, TGM2-2, EIF3E, EIF3F, EIF3H -> Eukaryotic translation initiation factor 3 complex
SMC1B, STAG3, STAG1, ENSGALP00000045673, RAD21L1 -> Cohesin complex
NSMCE1, NSMCE4A, SMC5, SMC6, NSMCE2, NSMCE3 -> Smc5-Smc6 complex
LRIF1, SMCHD1, ZNF451, ZNF512, ZNF362, EMILIN2 -> Mixed, incl. X chromosome, and Negative regulation of DNA-templated transcription, initiation
NCAPD3, PTTG2, CCNB1, KIF4B, MAD1L1, PLK1, TPX2, NCAPG2, CEP55, INCENP, BUB1, NUSAP1, ECT2, CENPF, NEK2, CDC20, KIF2C, LOC429032, DLGAP5, PRC1, CENPE, CDCA3, TTK, PBK, SMC4, AURKA, BIRC5, UBE2C, KIF11, KIF15, NCAPD2, KNSTRN, KIAA0101, CDCA9, TOP2A, KIF23, INCENPL, NCAPG, ESPL1, ENSGALP00000053633, BUB1B, RACGAP1, ASPM, LOC107057175, MAD2L1, BUB3, MELK, MKI67, ANLN, SMC2, LOC107057183, CDC20B, NCAPH2, SPAG5, ENSGALP00000073177, NCAPH -> Mitotic sister chromatid segregation, and Negative regulation of sister chromatid segregation
PTTG2, CCNB1, KIF4B, MAD1L1, PLK1, TPX2, CEP55, INCENP, BUB1, NUSAP1, ECT2, CENPF, NEK2, CDC20, KIF2C, LOC429032, DLGAP5, PRC1, CENPE, CDCA3, TTK, PBK, AURKA, BIRC5, UBE2C, KIF11, KIF15, KNSTRN, KIAA0101, CDCA9, TOP2A, KIF23, INCENPL, ESPL1, ENSGALP00000053633, BUB1B, RACGAP1, ASPM, LOC107057175, MAD2L1, BUB3, MELK, MKI67, ANLN, LOC107057183, CDC20B, SPAG5, ENSGALP00000073177 -> Mixed, incl. Spindle midzone, and Negative regulation of sister chromatid segregation
PTTG2, CCNB1, KIF4B, MAD1L1, PLK1, TPX2, CEP55, BUB1, NUSAP1, ECT2, CENPF, NEK2, CDC20, KIF2C, LOC429032, DLGAP5, PRC1, CENPE, CDCA3, TTK, PBK, UBE2C, KIF11, KIF15, TOP2A, KIF23, ESPL1, ENSGALP00000053633, BUB1B, RACGAP1, ASPM, MAD2L1, BUB3, MELK, MKI67, ANLN, CDC20B -> Mixed, incl. Spindle elongation, and Negative regulation of sister chromatid segregation
PTTG2, CCNB1, KIF4B, MAD1L1, PLK1, TPX2, CEP55, BUB1, NUSAP1, CENPF, NEK2, CDC20, KIF2C, DLGAP5, CENPE, CDCA3, TTK, PBK, UBE2C, KIF11, KIF15, TOP2A, ESPL1, BUB1B, ASPM, MAD2L1, BUB3, MELK, MKI67, CDC20B -> Mixed, incl. Negative regulation of sister chromatid segregation, and Regulation of anaphase-promoting complex-dependent catabolic process
KIF4B, TPX2, CEP55, NUSAP1, CENPF, KIF2C, DLGAP5, CENPE, CDCA3, PBK, UBE2C, KIF11, KIF15, TOP2A, ASPM, MELK, MKI67 -> Mixed, incl. Kinesin motor, catalytic domain. ATPase., and TopoisomeraseII
KIF4B, TPX2, CEP55, CENPF, KIF2C, DLGAP5, CENPE, KIF11, KIF15, ASPM, MELK, MKI67 -> Mixed, incl. Spindle elongation, and Attachment of mitotic spindle microtubules to kinetochore
KIF4B, TPX2, CEP55, KIF2C, DLGAP5, MELK -> Mixed, incl. Nuclear microtubule, and TSG101 and ALIX binding domain of CEP55
CENPF, CENPE, KIF11, KIF15, ASPM -> Mixed, incl. Hyaluronan mediated motility receptor C-terminal, and Mitotic chromosome movement towards spindle pole
PTTG2, CCNB1, PLK1, BUB1, NEK2, CDC20, ESPL1, BUB1B, BUB3, CDC20B -> Mixed, incl. Positive regulation of ubiquitin protein ligase activity, and Mad3/BUB1 hoMad3/BUB1 homology region 1
PTTG2, CCNB1, PLK1, CDC20, ESPL1 -> Phosphorylation of Emi1, and Meiotic spindle organization
ECT2, LOC429032, KIF23, RACGAP1, ANLN -> Centralspindlin complex
EIF3I, EIF3J, EIF3A, EIF3B, EIF3G, ENSGALP00000069534 -> Eukaryotic translation initiation factor 3 complex
INCENP, AURKA, BIRC5, INCENPL, LOC107057175 -> Chromosome passenger complex
SMC4, NCAPD2, NCAPG, SMC2, NCAPH -> Condensation of Prometaphase Chromosomes
KIF20BL, KIF20B, ENSGALP00000053189, ENSGALP00000065041, ENSGALP00000065966, ENSGALP00000069624 -> Kinesin complex
CENPP, SPC25, CENPC, CENPM, CENPK, NDC80, MIS18A, CENPO, CENPU, CENPH, CENPQ, OIP5, NSL1, CENPN, NUF2, CENPS, ITGB3BP, CENPW, CENPA, DSN1, CENPT, CENPI, SPC24, KNL1, CENPL, NNF1, MIS18BP1, CENPX -> Centromere, and MIS12/MIND type complex
CENPP, CENPC, CENPM, CENPK, MIS18A, CENPO, CENPU, CENPH, CENPQ, OIP5, CENPN, CENPS, ITGB3BP, CENPW, CENPA, CENPT, CENPI, CENPL, MIS18BP1, CENPX -> Centromere
CENPP, CENPM, CENPK, CENPO, CENPU, CENPQ, CENPN, CENPS, ITGB3BP, CENPW, CENPT, CENPI, CENPX -> Centromere
CENPP, CENPO, CENPU, CENPQ, ITGB3BP -> Mis6-Sim4 complex, and CENP-A containing chromatin assembly
SPC25, NDC80, NSL1, NUF2, DSN1, SPC24, KNL1, NNF1 -> NMS complex, and MIS12/MIND type complex
FAM64A, GAS2L3, TMPO, CDCA2, ANP32E -> Mixed, incl. Protein phosphatase 1 binding, and In nuclear membrane-associated proteins
STK38, CCNG1, E2F4, E2F1, CDK1, CCND3, CCNE1, CDC14A, CCNJ, CCND1, CDK6, PLK4, CCNG2, CDKN2C, LIN54, CCNA2, CDKN3, WEE2, FOXM1, PLK2, CCNA1, CCND2, CDK3, CDKN1B, E2F3, CCNI2, WEE1, CCNE2, MYBL2, MYB, E2F5, PLK3, CKS2, TFDP2, CDK2, CDC14B, CDC25A, RBL2, LOC112530990, LIN9, E2F2, LIN52, RBL1, LOC107050650, LOC101751545, RB1, CDKN1A -> Mixed, incl. G1 to S cell cycle control, and POLO box duplicated region
E2F4, E2F1, CCND3, CCNE1, CCND1, CDK6, CDKN2C, LIN54, CCNA2, FOXM1, CCND2, CDKN1B, E2F3, CCNE2, MYBL2, MYB, E2F5, TFDP2, CDK2, CDC25A, RBL2, LIN9, E2F2, LIN52, RBL1, LOC101751545, RB1, CDKN1A -> G1 Phase, and Cyclin-like domain
